Pathway: Cysteine and methionine metabolism - Lipotes vexillifer (Yangtze River dolphin)
KEGG pathway lve00270
Organism: Lipotes vexillifer (Yangtze River dolphin) (Eukaryotes > Animals > Mammals > Artiodactyla)
The steps and any description are KEGG's general ones. This genome's genes are matched to them by orthology.
Class: Metabolism > Amino acid metabolism

Cysteine and methionine are sulfur-containing amino acids. Cysteine is synthesized from serine through different pathways in different organism groups. In bacteria and plants, cysteine is converted from serine (via acetylserine) by transfer of hydrogen sulfide. In animals, methionine-derived homocysteine is used as sulfur source and its condensation product with serine (cystathionine) is converted to cysteine. Cysteine is metabolized to pyruvate in multiple routes. Methionine is an essential amino acid, which animals cannot synthesize. In bacteria and plants, methionine is synthesized from aspartate. S-Adenosylmethionine (SAM), synthesized from methionine and ATP, is a methyl group donor in many important transfer reactions including DNA methylation for regulation of gene expression. SAM may also be used to regenerate methionine in the methionine salvage pathway.

[Methionine salvage pathway (module M00034, complete in this genome)]
1) L-Methionine => S-Adenosyl-L-methionine. Orthophosphate + Diphosphate + S-Adenosyl-L-methionine <=> ATP + L-Methionine + H2O (R00177, EC 2.5.1.6). Catalysed by S-adenosylmethionine synthetase: MAT2B (103082127), MAT2A (103089943), MAT1A (103088315).
2) S-Adenosyl-L-methionine => S-Adenosylmethioninamine. S-Adenosyl-L-methionine + H+ <=> S-Adenosylmethioninamine + CO2 (R00178, EC 4.1.1.50). Catalysed by S-adenosylmethionine decarboxylase: 103080487, AMD1 (103089515).
3) S-Adenosylmethioninamine => 5'-Methylthioadenosine. S-Adenosylmethioninamine + Putrescine <=> 5'-Methylthioadenosine + Spermidine (R01920, EC 2.5.1.16). Catalysed by spermidine synthase: SRM (103075758).
4) 5'-Methylthioadenosine => 5-Methylthio-D-ribose. Reaction R01401. No gene is listed for this step.
5) 5-Methylthio-D-ribose => S-Methyl-5-thio-D-ribose 1-phosphate. Reaction R04143. No gene is listed for this step.
- Alternative to steps 4-5: 5'-Methylthioadenosine => S-Methyl-5-thio-D-ribose 1-phosphate. 5'-Methylthioadenosine + Orthophosphate <=> Adenine + S-Methyl-5-thio-D-ribose 1-phosphate (R01402, EC 2.4.2.28). Catalysed by 5'-methylthioadenosine phosphorylase: MTAP (103089862); purine-nucleoside/S-methyl-5'-thioadenosine phosphorylase / adenosine deaminase: LACC1 (103079724).
6) S-Methyl-5-thio-D-ribose 1-phosphate <=> S-Methyl-5-thio-D-ribulose 1-phosphate (R04420, EC 5.3.1.23). Catalysed by methylthioribose-1-phosphate isomerase: MRI1 (103078154).
7) S-Methyl-5-thio-D-ribulose 1-phosphate => 2,3-Diketo-5-methylthiopentyl-1-phosphate. S-Methyl-5-thio-D-ribulose 1-phosphate <=> 2,3-Diketo-5-methylthiopentyl-1-phosphate + H2O (R07392, EC 4.2.1.109). Catalysed by methylthioribulose-1-phosphate dehydratase: APIP (103074752).
8) 2,3-Diketo-5-methylthiopentyl-1-phosphate => 2-Hydroxy-3-keto-5-methylthiopentenyl-1-phosphate. Reaction R07393. No gene is listed for this step.
9) 2-Hydroxy-3-keto-5-methylthiopentenyl-1-phosphate => 1,2-Dihydroxy-5-(methylthio)pent-1-en-3-one. Reaction R07394. No gene is listed for this step.
- Alternative to steps 8-9: 2,3-Diketo-5-methylthiopentyl-1-phosphate => 1,2-Dihydroxy-5-(methylthio)pent-1-en-3-one. 2,3-Diketo-5-methylthiopentyl-1-phosphate + H2O <=> 1,2-Dihydroxy-5-(methylthio)pent-1-en-3-one + Orthophosphate (R07395, EC 3.1.3.77). Catalysed by enolase-phosphatase E1: ENOPH1 (103088594).
10) 1,2-Dihydroxy-5-(methylthio)pent-1-en-3-one => 4-Methylthio-2-oxobutanoic acid. 1,2-Dihydroxy-5-(methylthio)pent-1-en-3-one + Oxygen <=> 4-Methylthio-2-oxobutanoic acid + Formate (R07364, EC 1.13.11.54). Catalysed by 1,2-dihydroxy-3-keto-5-methylthiopentene dioxygenase: ADI1 (103090632).
11) 4-Methylthio-2-oxobutanoic acid => L-Methionine. 4-Methylthio-2-oxobutanoic acid + L-Glutamate <=> L-Methionine + 2-Oxoglutarate (R07396, EC 2.6.1.5). Catalysed by tyrosine aminotransferase: TAT (103088482).

[Methionine degradation (module M00035, complete in this genome)]
1) L-Methionine => S-Adenosyl-L-methionine. Reaction R00177 (MAT2B, MAT2A, MAT1A), as in step 1 of module M00034.
2) S-Adenosyl-L-methionine => S-Adenosyl-L-homocysteine. S-Adenosyl-L-methionine + DNA cytosine <=> S-Adenosyl-L-homocysteine + 5-Methylcytosine in DNA (R04858, EC 2.1.1.37). Catalysed by DNA (cytosine-5)-methyltransferase 1: DNMT1 (103078681); DNA (cytosine-5)-methyltransferase 3: DNMT3A (103077720); DNA (cytosine-5)-methyltransferase 3B: DNMT3B (103074262).
3) S-Adenosyl-L-homocysteine => L-Homocysteine. S-Adenosyl-L-homocysteine + H2O <=> Adenosine + L-Homocysteine (R00192, EC 3.13.2.1). Catalysed by adenosylhomocysteinase: AHCY (103090964), AHCYL1 (103077044), AHCYL2 (103089234).
4) L-Serine + L-Homocysteine => L-Cystathionine. L-Serine + L-Homocysteine <=> L-Cystathionine + H2O (R01290, EC 4.2.1.22). Catalysed by cystathionine beta-synthase: CBS (103083927).

[Further reactions]
- L-Cystathionine => L-Homocysteine. L-Cystathionine + H2O <=> L-Homocysteine + Ammonia + Pyruvate (R01286, EC 4.4.1.13). Catalysed by kynurenine---oxoglutarate transaminase / cysteine-S-conjugate beta-lyase / glutamine---phenylpyruvate transaminase: KYAT3 (103090268), KYAT1 (103073927).
- L-Homocysteine => L-Methionine. 5-Methyltetrahydrofolate + L-Homocysteine <=> Tetrahydrofolate + L-Methionine (R00946, EC 2.1.1.13). Catalysed by 5-methyltetrahydrofolate--homocysteine methyltransferase: MTR (103079760).
- L-Cystathionine <=> L-Cysteine. L-Cystathionine + H2O <=> L-Cysteine + Ammonia + 2-Oxobutanoate (R01001, EC 4.4.1.1). Catalysed by cystathionine gamma-lyase: CTH (103076358).
- 4-Methylthio-2-oxobutanoic acid => L-Methionine. L-Methionine + H2O + Oxygen <=> 4-Methylthio-2-oxobutanoic acid + Ammonia + Hydrogen peroxide (R00648, EC 1.4.3.2). Catalysed by L-amino-acid oxidase: 103085233, IL4I1 (103091507).
- S-Adenosyl-L-methionine => S-Adenosyl-L-homocysteine. S-Adenosyl-L-methionine + Glycine <=> S-Adenosyl-L-homocysteine + Sarcosine (R00367, EC 2.1.1.20). Catalysed by glycine N-methyltransferase: GNMT (103077097).
- S-Adenosylmethioninamine => 5'-Methylthioadenosine. S-Adenosylmethioninamine + Spermidine <=> 5'-Methylthioadenosine + Spermine (R02869, EC 2.5.1.22). Catalysed by spermine synthase: SMS (103068984).
- 1,2-Dihydroxy-5-(methylthio)pent-1-en-3-one => 3-(Methylthio)propanoate. 1,2-Dihydroxy-5-(methylthio)pent-1-en-3-one + Oxygen <=> 3-(Methylthio)propanoate + Formate + CO (R07363, EC 1.13.11.53). Catalysed by 1,2-dihydroxy-3-keto-5-methylthiopentene dioxygenase: ADI1.
- L-Homocysteine => L-Methionine. Betaine + L-Homocysteine <=> N,N-Dimethylglycine + L-Methionine (R02821, EC 2.1.1.5). Catalysed by betaine-homocysteine S-methyltransferase: BHMT (103081575).
- L-Homocysteine => L-Methionine. S-Methyl-L-methionine + L-Homocysteine <=> 2 L-Methionine (R11063, EC 2.1.1.10). Catalysed by homocysteine S-methyltransferase: BHMT2 (103081033).
- 2-Oxobutanoate <=> (S)-2-Aminobutanoate. (S)-2-Aminobutanoate + 2-Oxoglutarate <=> 2-Oxobutanoate + L-Glutamate (R10991, EC 2.6.1.42). Catalysed by branched-chain amino acid aminotransferase: BCAT1 (103075769), BCAT2 (103082239).
- (S)-2-Aminobutanoate => gamma-L-Glutamyl-L-2-aminobutyrate. ATP + L-Glutamate + (S)-2-Aminobutanoate <=> ADP + Orthophosphate + gamma-L-Glutamyl-L-2-aminobutyrate (R10993, EC 6.3.2.2). Catalysed by glutamate---cysteine ligase catalytic subunit: GCLC (103082965); glutamate---cysteine ligase regulatory subunit: GCLM (103069342).
- gamma-L-Glutamyl-L-2-aminobutyrate => Ophthalmate. ATP + gamma-L-Glutamyl-L-2-aminobutyrate + Glycine <=> ADP + Orthophosphate + Ophthalmate (R10994, EC 6.3.2.3). Catalysed by glutathione synthase: GSS (103087594).
- 2-Oxobutanoate <=> (S)-2-Aminobutanoate. L-Alanine + 2-Oxobutanoate <=> Pyruvate + (S)-2-Aminobutanoate (R10992, EC 2.6.1.44). Catalysed by alanine-glyoxylate transaminase / (R)-3-amino-2-methylpropionate-pyruvate transaminase: AGXT2 (103080731).
- L-Cysteine <=> Pyruvate. L-Cysteine + H2O <=> Hydrogen sulfide + Pyruvate + Ammonia (R00782, EC 4.4.1.1, 4.4.1.13). Catalysed by kynurenine---oxoglutarate transaminase / cysteine-S-conjugate beta-lyase / glutamine---phenylpyruvate transaminase: KYAT3, KYAT1; cystathionine gamma-lyase: CTH.
- L-Cysteine => 3-Sulfino-L-alanine. L-Cysteine + Oxygen <=> 3-Sulfino-L-alanine (R00893, EC 1.13.11.20). Catalysed by cysteine dioxygenase: CDO1 (103087447).
- 3-Sulfino-L-alanine => 3-Sulfinylpyruvate. 3-Sulfino-L-alanine + 2-Oxoglutarate <=> 3-Sulfinylpyruvate + L-Glutamate (R02619, EC 2.6.1.1). Catalysed by aspartate aminotransferase, cytoplasmic: GOT1 (103081202), GOT1L1 (103074183); aspartate aminotransferase, mitochondrial: GOT2 (103079267).
- Mercaptopyruvate => 3-Mercaptolactate. 3-Mercaptolactate + NAD+ <=> Mercaptopyruvate + NADH + H+ (R03104, EC 1.1.1.27). Catalysed by L-lactate dehydrogenase: LDHB (103075236), LDHA (103068567), LDHC (103068840).
- Mercaptopyruvate => Pyruvate. Mercaptopyruvate + Thioredoxin <=> Hydrogen sulfide + Pyruvate + Thioredoxin disulfide (R03105, EC 2.8.1.2). Catalysed by thiosulfate/3-mercaptopyruvate sulfurtransferase: MPST (103078651), TST (103079110), 103071604.
- L-Cysteine <=> Mercaptopyruvate. L-Cysteine + 2-Oxoglutarate <=> Mercaptopyruvate + Glutamate (R00896, EC 2.6.1.1). Catalysed by aspartate aminotransferase, cytoplasmic: GOT1, GOT1L1; aspartate aminotransferase, mitochondrial: GOT2.
- L-Cysteate <=> 3-Sulfopyruvate. L-Cysteate + 2-Oxoglutarate <=> 3-Sulfopyruvate + L-Glutamate (R02433, EC 2.6.1.1). Catalysed by aspartate aminotransferase, cytoplasmic: GOT1, GOT1L1; aspartate aminotransferase, mitochondrial: GOT2.
- L-Cystine => Thiocysteine. L-Cystine + H2O <=> Pyruvate + Ammonia + Thiocysteine (R02408, EC 4.4.1.1, 4.4.1.13). Catalysed by kynurenine---oxoglutarate transaminase / cysteine-S-conjugate beta-lyase / glutamine---phenylpyruvate transaminase: KYAT3, KYAT1; cystathionine gamma-lyase: CTH.
- L-Serine => Dehydroalanine. L-Serine <=> Dehydroalanine + H2O (R00590, EC 4.3.1.17). Catalysed by L-serine/L-threonine ammonia-lyase: SDSL (103084007), SDS (103084283).
- O-Phospho-L-serine <=> 3-Phosphonooxypyruvate. O-Phospho-L-serine + 2-Oxoglutarate <=> 3-Phosphonooxypyruvate + L-Glutamate (R04173, EC 2.6.1.52). Catalysed by phosphoserine aminotransferase: PSAT1 (103068385).
- 3-Phosphonooxypyruvate <=> 3-Phospho-D-glycerate. 3-Phospho-D-glycerate + NAD+ <=> 3-Phosphonooxypyruvate + NADH + H+ (R01513, EC 1.1.1.95). Catalysed by D-3-phosphoglycerate dehydrogenase / 2-oxoglutarate reductase: PHGDH (103083319).
- (2R)-3-Sulfolactate <=> 3-Sulfopyruvate. (2R)-3-Sulfolactate + NAD+ <=> 3-Sulfopyruvate + NADH + H+ (R07136, EC 1.1.1.37). Catalysed by malate dehydrogenase: MDH1 (103076659); malate dehydrogenase: MDH2 (103084096).

[Compounds on the reference map, across all species]
S-Adenosyl-L-methionine; S-Adenosyl-L-homocysteine; Pyruvate; L-Alanine; L-Aspartate; Glutathione; Sulfate; L-Serine; L-Methionine; Sulfite; L-Cysteine; 2-Oxobutanoate; L-Homocysteine; 5'-Methylthioadenosine; 3-Phospho-D-glycerate; L-Homoserine; Hydrogen sulfide; Methanethiol; L-Aspartate 4-semialdehyde; L-Cystine; L-Cysteate; 3-Sulfino-L-alanine; D-Cysteine; Mercaptopyruvate; O-Acetyl-L-serine; O-Phospho-L-serine; O-Acetyl-L-homoserine; O-Phospho-L-homoserine; O-Succinyl-L-homoserine; S-Adenosylmethioninamine; 4-Methylthio-2-oxobutanoic acid; 1-Aminocyclopropane-1-carboxylate; L-Homocystine; Thiocysteine; Dehydroalanine; L-Cystathionine; (S)-2-Aminobutanoate; L-Methionine S-oxide; 4-Phospho-L-aspartate; 5-Methylthio-D-ribose; N-Formylmethionine; 3-Phosphonooxypyruvate; S-Inosyl-L-homocysteine; S-Ribosyl-L-homocysteine; S-Methyl-5-thio-D-ribose 1-phosphate; S-Methyl-5-thio-D-ribulose 1-phosphate; Nicotianamine; Aminoacyl-L-methionine; S-Glutathionyl-L-cysteine; 3-Sulfinylpyruvate; 3-Sulfopyruvate; 3-Mercaptolactate; S-Sulfo-L-cysteine; Ethylene; 3-(Methylthio)propanoate; Sulfur dioxide; 1-Deoxy-D-xylulose 5-phosphate; HSO3-; (S)-3-Sulfolactate; (2R)-3-Sulfolactate; 1,2-Dihydroxy-5-(methylthio)pent-1-en-3-one; 2,3-Diketo-5-methylthiopentyl-1-phosphate; 2-Hydroxy-3-keto-5-methylthiopentenyl-1-phosphate; N-Acyl-L-homoserine lactone; 5'-S-Methyl-5'-thioinosine; gamma-L-Glutamyl-L-2-aminobutyrate; Ophthalmate; S-Methyl-1-thio-D-xylulose 5-phosphate

[Modules complete in this genome]
- Methionine degradation (M00035)
- Methionine salvage pathway (M00034)
- Cysteine biosynthesis, homocysteine + serine => cysteine (M00338)

[Related pathways]
- Glycolysis / Gluconeogenesis; Alanine, aspartate and glutamate metabolism; Glycine, serine and threonine metabolism; Valine, leucine and isoleucine biosynthesis; Taurine and hypotaurine metabolism; Glutathione metabolism; Pyruvate metabolism; Propanoate metabolism; Pantothenate and CoA biosynthesis; Terpenoid backbone biosynthesis; Sulfur metabolism
